EMBL GEMs Lacinutrix jangbogonensis PAMC 27137: Histidine metabolism
Organism: Lacinutrix jangbogonensis PAMC 27137
14 reactions and 15 genes.
The model file names no subsystems; reactions are grouped by the subsystem or pathway that their identifiers have in BiGG, VMH, KEGG or MetaCyc, so a group may be only a fragment of its pathway.

1. Phosphoribosylpyrophosphate synthetase (PRPPS), EC 2.7.6.1
   ATP + Alpha-D-Ribose 5-phosphate ⇌ AMP + H+ + 5-Phospho-alpha-D-ribose 1-diphosphate  (cytosol)
   Genes: WP_034060895.1

2. ATP phosphoribosyltransferase (ATPPRT), EC 2.4.2.17
   ATP + 5-Phospho-alpha-D-ribose 1-diphosphate → Diphosphate + 1-(5-Phosphoribosyl)-ATP  (cytosol)
   Genes: WP_034058940.1

3. Phosphoribosyl-ATP pyrophosphatase (PRATPP), EC 3.6.1.31
   H2O + 1-(5-Phosphoribosyl)-ATP → H+ + Diphosphate + 1-(5-Phosphoribosyl)-AMP  (cytosol)
   Genes: WP_034058929.1 or WP_034058939.1

4. Phosphoribosyl-AMP cyclohydrolase (PRAMPC), EC 3.5.4.19
   H2O + 1-(5-Phosphoribosyl)-AMP → 1-(5-Phosphoribosyl)-5-[(5-phosphoribosylamino)methylideneamino]imidazole-4-carboxamide  (cytosol)
   Genes: WP_034058929.1 or WP_034058939.1

5. 1-(5-phosphoribosyl)-5-[(5-phosphoribosylamino)methylideneamino)imidazole-4-carboxamide isomerase (PRMICI), EC 5.3.1.16
   1-(5-Phosphoribosyl)-5-[(5-phosphoribosylamino)methylideneamino]imidazole-4-carboxamide ⇌ 5-[(5-phospho-1-deoxyribulos-1-ylamino)methylideneamino]-1-(5-phosphoribosyl)imidazole-4-carboxamide  (cytosol)
   Genes: WP_034058931.1

6. Imidazole-glycerol-3-phosphate synthase (IG3PS), EC 4.1.3.-
   L-Glutamine + 5-[(5-phospho-1-deoxyribulos-1-ylamino)methylideneamino]-1-(5-phosphoribosyl)imidazole-4-carboxamide → 5-Amino-1-(5-Phospho-D-ribosyl)imidazole-4-carboxamide + D-erythro-1-(Imidazol-4-yl)glycerol 3-phosphate + L-Glutamate + H+  (cytosol)
   Genes: WP_034058966.1 or (WP_034058933.1 and WP_034058966.1)

7. Imidazoleglycerol-phosphate dehydratase (IGPDH), EC 4.2.1.19
   D-erythro-1-(Imidazol-4-yl)glycerol 3-phosphate → H2O + 3-(Imidazol-4-yl)-2-oxopropyl phosphate  (cytosol)
   Genes: WP_034058935.1

8. Histidinol-phosphate transaminase (HSTPT), EC 2.6.1.9
   L-Glutamate + 3-(Imidazol-4-yl)-2-oxopropyl phosphate → 2-Oxoglutarate + L-Histidinol phosphate  (cytosol)
   Genes: WP_034058937.1

9. Histidinol-phosphatase (HISTP), EC 3.1.3.15
   H2O + L-Histidinol phosphate → L-Histidinol + Phosphate  (cytosol)
   Genes: WP_034058935.1

10. Histidinol dehydrogenase (HISTD), EC 1.1.1.23
   H2O + L-Histidinol + 2 Nicotinamide adenine dinucleotide → 3 H+ + L-Histidine + 2 Nicotinamide adenine dinucleotide - reduced  (cytosol)
   Genes: WP_034058939.1

11. Histidase r (HISDr), EC 4.3.1.3
   L-Histidine → Ammonium + Urocanate  (cytosol)
   Genes: WP_034058739.1

12. Urocanase (URCN), EC 4.2.1.49
   H2O + Urocanate → 4-Imidazolone-5-propanoate  (cytosol)
   Genes: WP_034061673.1

13. Imidazolonepropionase (IZPN), EC 3.5.2.7
   H2O + 4-Imidazolone-5-propanoate → H+ + N-Formimidoyl-L-glutamate  (cytosol)
   Genes: WP_034059077.1 or WP_034059135.1

14. Formimidoylglutamase (FGLU), EC 3.5.3.8
   H+ + H2O + N-Formimidoyl-L-glutamate → L-Glutamate + Formamide  (cytosol)
   Genes: WP_034059080.1 or WP_034061440.1